PlantSEED subsystem: Plastoquinone biosynthesis

Organism: Coccomyxa subellipsoidea C-169. PlantSEED functional roles with their genes and reactions; genes were assigned by protein similarity to curated Arabidopsis enzymes.

Aspartate aminotransferase (EC 2.6.1.1)
  genes: 54664, 18195, 26357, 66020
  2-Oxoglutarate + L-Tyrosine <=> L-Glutamate + p-hydroxyphenylpyruvate
  2-Oxoglutarate + L-Phenylalanine <=> L-Glutamate + Phenylpyruvate
  2-Oxoglutarate + L-Aspartate <=> L-Glutamate + Oxaloacetate
Histidinol-phosphate aminotransferase (EC 2.6.1.9)
  genes: 20907
  2-Oxoglutarate + L-histidinol-phosphate <=> L-Glutamate + imidazole acetol-phosphate
  2-Oxoglutarate + L-Tyrosine <=> L-Glutamate + p-hydroxyphenylpyruvate
Tyrosine aminotransferase (EC 2.6.1.5)
  genes: 64789
  2-Oxoglutarate + L-Tyrosine <=> L-Glutamate + p-hydroxyphenylpyruvate
4-hydroxyphenylpyruvate dioxygenase (EC 1.13.11.27)
  genes: 27488
  O2 + p-hydroxyphenylpyruvate => CO2 + Homogentisate
Homogentisate solanesyltransferase (EC 2.5.-)
  genes: 15913
  H+ + Homogentisate + Solanesyl diphosphate => CO2 + PPi + 2-Methyl-6-solanyl-1,4-benzoquinol
2-methyl-6-solanyl-1,4-benzoquinone methyltransferase, eukaryotic type
  genes: 12124
  S-Adenosyl-L-methionine + 2-Methyl-6-solanyl-1,4-benzoquinol <=> S-Adenosyl-homocysteine + H+ + Plastoquinol-9
Solanesyl diphosphate synthase (EC 2.5.1.85)
  genes: 15266, 52062
  Isopentenyldiphosphate + pendp => PPi + all-trans-Hexaprenyl diphosphate
  Isopentenyldiphosphate + Geranylgeranyl diphosphate => PPi + pendp
  Isopentenyldiphosphate + Solanesyl diphosphate => PPi + all trans Decaprenyl diphosphate
  Isopentenyldiphosphate + Farnesylfarnesylgeraniol => PPi + Solanesyl diphosphate
  Isopentenyldiphosphate + Farnesyldiphosphate => PPi + Geranylgeranyl diphosphate
  Isopentenyldiphosphate + all-trans-Heptaprenyl diphosphate => PPi + Farnesylfarnesylgeraniol
  Isopentenyldiphosphate + all-trans-Hexaprenyl diphosphate => PPi + all-trans-Heptaprenyl diphosphate

Class: Cofactors

MetaCyc pathways covered: plastoquinol-9 biosynthesis I; 4-hydroxyphenylpyruvate biosynthesis